One subsystem of EMBL GEMs Neptunomonas phycophila CECT 8716, a genome-scale metabolic model of Neptunomonas phycophila CECT 8716: 4 reactions and 1 gene.
The model file names no subsystems; reactions are grouped by the subsystem or pathway that their identifiers have in BiGG, VMH, KEGG or MetaCyc, so a group may be only a fragment of its pathway.

- Cyanate [extracellular space] + H+ [extracellular space] => Cyanate [cytosol] + H+ [cytosol]. Cyanate transport via proton symport, no gene assigned.
- D-Galactarate [extracellular space] + H+ [extracellular space] <=> D-Galactarate [cytosol] + H+ [cytosol]. D-galactarte transport via proton symport, reversible, no gene assigned.
- D-Glucarate [extracellular space] + H+ [extracellular space] <=> D-Glucarate [cytosol] + H+ [cytosol]. D-glucarate transport via proton symport, reversible, no gene assigned.
- H+ [extracellular space] + Phenylpropanoate [extracellular space] <=> H+ [cytosol] + Phenylpropanoate [cytosol]. 3-phenylpropionate transport via proton symport, reversible, encoded by WP_083609964.1.

Subsystem: Putative Transporters